Organism: Lonicera japonica
Source: MapMan bin assignment (PLAZA 5.0)

Genes assigned to this bin (1):
- Lj2A454G55

MapMan bin: Coenzyme metabolism > coenzyme A biosynthesis > phosphopantetheine adenylyl transferase
Identifier: 7.4.5
Parent bin: Coenzyme metabolism > coenzyme A biosynthesis
